A KEGG organism pathway
Organism: Hydrogenophaga taeniospiralis (Prokaryotes > Bacteria > Betaproteobacteria > Hydrogenophaga)
Genes are placed on KEGG's reference pathway by orthology. The organism may not use every step.

[Reaction sequence 1 (genes listed for only part of it)]
1. Phenylacetic acid => Phenylacetyl-CoA. ATP + Phenylacetic acid + CoA <=> AMP + Diphosphate + Phenylacetyl-CoA (R02539, EC 6.2.1.30). Catalysed by phenylacetate-CoA ligase: paaF (KI616_04605).
2. Phenylacetyl-CoA => 2-(1,2-Epoxy-1,2-dihydrophenyl)acetyl-CoA. Phenylacetyl-CoA + Oxygen + NADPH + H+ <=> 2-(1,2-Epoxy-1,2-dihydrophenyl)acetyl-CoA + H2O + NADP+ (R09838, EC 1.14.13.149). Catalysed by ring-1,2-phenylacetyl-CoA epoxidase subunit PaaA: paaA (KI616_04110); ring-1,2-phenylacetyl-CoA epoxidase subunit PaaB: paaB (KI616_04105); ring-1,2-phenylacetyl-CoA epoxidase subunit PaaC: paaC (KI616_04100); ring-1,2-phenylacetyl-CoA epoxidase subunit PaaD: paaJ (KI616_04095); ring-1,2-phenylacetyl-CoA epoxidase subunit PaaE: KI616_04090.
3. 2-(1,2-Epoxy-1,2-dihydrophenyl)acetyl-CoA <=> 2-Oxepin-2(3H)-ylideneacetyl-CoA (R09837, EC 5.3.3.18). Catalysed by 2-(1,2-epoxy-1,2-dihydrophenyl)acetyl-CoA isomerase: KI616_04595.
4. 2-Oxepin-2(3H)-ylideneacetyl-CoA => 3-Oxo-5,6-dehydrosuberyl-CoA semialdehyde. Reaction R09836. No gene is listed for this step.
5. 3-Oxo-5,6-dehydrosuberyl-CoA semialdehyde => 3-Oxo-5,6-dehydrosuberyl-CoA. Reaction R09820. No gene is listed for this step.
6. 3-Oxo-5,6-dehydrosuberyl-CoA => 5-Carboxy-2-pentenoyl-CoA. 3-Oxo-5,6-dehydrosuberyl-CoA + CoA <=> 5-Carboxy-2-pentenoyl-CoA + Acetyl-CoA (R09839, EC 2.3.1.223). Catalysed by 2-(1,2-epoxy-1,2-dihydrophenyl)acetyl-CoA isomerase: KI616_04595.
7. 5-Carboxy-2-pentenoyl-CoA => (3S)-3-Hydroxyadipyl-CoA. 5-Carboxy-2-pentenoyl-CoA + H2O <=> (3S)-3-Hydroxyadipyl-CoA (R06942, EC 4.2.1.17). Catalysed by enoyl-CoA hydratase: KI616_04590.
8. (3S)-3-Hydroxyadipyl-CoA => 3-Oxoadipyl-CoA. (3S)-3-Hydroxyadipyl-CoA + NAD+ <=> 3-Oxoadipyl-CoA + NADH + H+ (R06941, EC 1.1.1.157). Catalysed by 3-hydroxybutyryl-CoA dehydrogenase: KI616_12490, KI616_12845, KI616_23735.
9. 3-Oxoadipyl-CoA => Succinyl-CoA. Reaction R00829. No gene is listed for this step.

[Further reactions]
trans-Cinnamate => cis-3-(3-Carboxyethenyl)-3,5-cyclohexadiene-1,2-diol. trans-Cinnamate + Oxygen + NADH + H+ <=> cis-3-(3-Carboxyethenyl)-3,5-cyclohexadiene-1,2-diol + NAD+ (R06783, EC 1.14.12.19). Catalysed by 3-phenylpropionate/trans-cinnamate dioxygenase ferredoxin reductase component: KI616_18065; 3-phenylpropionate/trans-cinnamate dioxygenase ferredoxin component: KI616_20595.
trans-3-Hydroxycinnamate => trans-2,3-Dihydroxycinnamate. trans-3-Hydroxycinnamate + Oxygen + NADH + H+ <=> trans-2,3-Dihydroxycinnamate + H2O + NAD+ (R06787, EC 1.14.13.127). Catalysed by 3-(3-hydroxy-phenyl)propionate hydroxylase: KI616_05710, KI616_11670, KI616_22730.
2-Hydroxy-2,4-pentadienoate => 4-Hydroxy-2-oxopentanoate. 2-Hydroxy-2,4-pentadienoate + H2O <=> 4-Hydroxy-2-oxopentanoate (R02601, EC 4.2.1.80). Catalysed by 2-keto-4-pentenoate hydratase: KI616_21305.
3-(3-Hydroxyphenyl)propanoic acid => 3-(2,3-Dihydroxyphenyl)propanoate. 3-(3-Hydroxyphenyl)propanoic acid + Oxygen + NADH + H+ <=> 3-(2,3-Dihydroxyphenyl)propanoate + H2O + NAD+ (R06786, EC 1.14.13.127). Catalysed by 3-(3-hydroxy-phenyl)propionate hydroxylase: KI616_05710, KI616_11670, KI616_22730.
Phenylpropanoate => cis-3-(Carboxy-ethyl)-3,5-cyclo-hexadiene-1,2-diol. Phenylpropanoate + Oxygen + NADH + H+ <=> cis-3-(Carboxy-ethyl)-3,5-cyclo-hexadiene-1,2-diol + NAD+ (R06782, EC 1.14.12.19). Catalysed by 3-phenylpropionate/trans-cinnamate dioxygenase ferredoxin reductase component: KI616_18065; 3-phenylpropionate/trans-cinnamate dioxygenase ferredoxin component: KI616_20595.
Phenylacetyl-CoA => Phenylacetic acid. Phenylacetyl-CoA + H2O <=> Phenylacetic acid + CoA (R09840, EC 3.1.2.-). Catalysed by acyl-CoA thioesterase: paaI (KI616_04600).
Phenylpyruvate <=> L-Phenylalanine. L-Phenylalanine + 2-Oxoglutarate <=> Phenylpyruvate + L-Glutamate (R00694, EC 2.6.1.57, 2.6.1.9). Catalysed by histidinol-phosphate aminotransferase: KI616_06435, KI616_14430; aromatic-amino-acid transaminase: KI616_14050.
D-Phenylalanine => Phenylpyruvate. D-Phenylalanine + H2O + Quinone <=> Phenylpyruvate + Ammonia + Hydroquinone (R01374, EC 1.4.5.1). Catalysed by D-amino-acid dehydrogenase: KI616_00825, KI616_10015.
Phenylpyruvate => 2-Hydroxyphenylacetate. Phenylpyruvate + Oxygen <=> 2-Hydroxyphenylacetate + CO2 (R01372, EC 1.13.11.27). Catalysed by 4-hydroxyphenylpyruvate dioxygenase: hppD (KI616_03740).
D-Phenylalanine <=> Phenylpyruvate. D-Phenylalanine + 2-Oxoglutarate <=> Phenylpyruvate + D-Glutamate (R01582, EC 2.6.1.21). Catalysed by D-alanine transaminase: KI616_02295.
2-Phenylacetamide => Phenylacetic acid. 2-Phenylacetamide + H2O <=> Phenylacetic acid + Ammonia (R02540, EC 3.5.1.4). Catalysed by amidase: KI616_03690, KI616_17040.
L-Phenylalanine => 2-Phenylacetamide. L-Phenylalanine + Oxygen <=> 2-Phenylacetamide + CO2 (R00698, EC 1.11.1.21). Catalysed by catalase-peroxidase: katG (KI616_24180).
Phenethylamine <=> Phenylacetaldehyde. Phenethylamine + Oxygen + H2O <=> Phenylacetaldehyde + Ammonia + Hydrogen peroxide (R02613, EC 1.4.3.21). Catalysed by primary-amine oxidase: tynA (KI616_00310).
L-Phenylalanine => L-Tyrosine. Tetrahydrobiopterin + L-Phenylalanine + Oxygen <=> Dihydrobiopterin + L-Tyrosine + H2O (R01795, EC 1.14.16.1). Catalysed by phenylalanine-4-hydroxylase: KI616_07385.

Name of this pathway: Phenylalanine metabolism - Hydrogenophaga taeniospiralis
KEGG pathway htn00360
Class: Metabolism > Amino acid metabolism
